A KEGG organism pathway
Organism: Staphylococcus aureus subsp. aureus Newman (Prokaryotes > Bacteria > Bacilli > Staphylococcus)
Derived from the reference map by orthology, which does not show that the pathway is active here.

Reactions:
  Chloroacetaldehyde => Chloroacetic acid. Chloroacetaldehyde + NAD+ + H2O <=> Chloroacetic acid + NADH + H+ (R05286, EC 1.2.1.3). Catalysed by aldehyde dehydrogenase (NAD+): aldA (NWMN_0113), NWMN_2026.
  trans-3-Chloro-2-propene-1-ol => trans-3-Chloroallyl aldehyde. trans-3-Chloro-2-propene-1-ol + NAD+ <=> trans-3-Chloroallyl aldehyde + NADH + H+ (R05233, EC 1.1.1.1). Catalysed by acetaldehyde dehydrogenase / alcohol dehydrogenase: adhE (NWMN_0094); alcohol dehydrogenase, propanol-preferring: adh1 (NWMN_0577).
  trans-3-Chloroallyl aldehyde => trans-3-Chloroacrylic acid. trans-3-Chloroallyl aldehyde + H2O <=> trans-3-Chloroacrylic acid + 2 H+ (R05237, EC 1.2.1.3). Catalysed by aldehyde dehydrogenase (NAD+): aldA, NWMN_2026.
  cis-3-Chloro-2-propene-1-ol => cis-3-Chloroallyl aldehyde. cis-3-Chloro-2-propene-1-ol + NAD+ <=> cis-3-Chloroallyl aldehyde + NADH + H+ (R05234, EC 1.1.1.1). Catalysed by acetaldehyde dehydrogenase / alcohol dehydrogenase: adhE; alcohol dehydrogenase, propanol-preferring: adh1.
  cis-3-Chloroallyl aldehyde => cis-3-Chloroacrylic acid. cis-3-Chloroallyl aldehyde + H2O <=> cis-3-Chloroacrylic acid + 2 H+ (R05238, EC 1.2.1.3). Catalysed by aldehyde dehydrogenase (NAD+): aldA, NWMN_2026.

Compounds on the reference map, across all species:
CO2; Acetyl-CoA; Glyoxylate; Formate; Formaldehyde; Acetaldehyde; Glycolate; Oxalate; 3-Oxopropanoate; CO; Ethylene glycol; Acetylene; Dichloromethane; Ethylene; Ethylene oxide; trans-1,3-Dichloropropene; cis-1,3-Dichloropropene; trans-3-Chloro-2-propene-1-ol; cis-3-Chloro-2-propene-1-ol; trans-3-Chloroallyl aldehyde; trans-3-Chloroacrylic acid; cis-3-Chloroacrylic acid; 1,2-Dichloroethane; 2-Chloroethanol; Chloroacetaldehyde; Chloroacetic acid; Tetrachloroethene; Trichloroethene; trans-1,2-Dichloroethene; cis-1,2-Dichloroethene; Vinyl chloride; Trichloroethanol; TCE epoxide; Dichloroacetate; Trichloroacetate; Chloral; cis-3-Chloroallyl aldehyde; 1,1,1-Trichloroethane; 1,1-Dichloroethane; Chloroethane; Chloroethylene oxide; 2-Hydroxyethyl-CoM; 2-Chloro-2-hydroxyethyl-CoM

Name of this pathway: Chloroalkane and chloroalkene degradation - Staphylococcus aureus subsp. aureus Newman
KEGG pathway sae00625
Class: Metabolism > Xenobiotics biodegradation and metabolism

Related pathways:
  Pyruvate metabolism; Glyoxylate and dicarboxylate metabolism; Methane metabolism
